# RNA biosynthesis > transcriptional regulation > transcriptional repression > transcriptional repressor (NF-X1)

Organism: Acer truncatum
Source: MapMan bin assignment (PLAZA 5.0)

Genes assigned to this bin (2):
- Atru.chr12.35
- Atru.chr9.1637

Identifier: 15.5.51.5
Parent bin: RNA biosynthesis > transcriptional regulation > transcriptional repression
